A KEGG organism pathway
Organism: Helicobacter felistomachi (Prokaryotes > Bacteria > Campylobacterota > Helicobacter)
Projected from a reference pathway through KEGG orthologs, so not all of it need apply to this organism.
Only part of this genome's gene assignments is listed here.

## Reactions
Hydrogen selenide => Selenophosphoric acid. ATP + Hydrogen selenide + H2O <=> AMP + Selenophosphoric acid + Orthophosphate (R03595, EC 2.7.9.3). Catalysed by selenide, water dikinase: selD (NHP21005_03700).
L-Seryl-tRNA(Sec) + Selenophosphoric acid => L-Selenocysteinyl-tRNA(Sec). L-Seryl-tRNA(Sec) + Selenophosphoric acid <=> L-Selenocysteinyl-tRNA(Sec) + Orthophosphate (R08219, EC 2.9.1.1). Catalysed by L-seryl-tRNA(Ser) seleniumtransferase: NHP21005_14430.
L-Selenocystathionine => Selenohomocysteine. L-Selenocystathionine + H2O <=> Selenohomocysteine + Ammonia + Pyruvate (R04941, EC 4.4.1.13). Catalysed by cysteine-S-conjugate beta-lyase: metB (NHP21005_01650).
L-Selenomethionine => Selenomethionyl-tRNA(Met). ATP + L-Selenomethionine + tRNA(Met) <=> AMP + Diphosphate + Selenomethionyl-tRNA(Met) (R04773, EC 6.1.1.10). Catalysed by methionyl-tRNA synthetase: metG (NHP21005_11570).
Selenite => Hydrogen selenide. Hydrogen selenide + 3 NADP+ + 3 H2O <=> Selenite + 3 NADPH + 5 H+ (R03596, EC 1.8.1.9). Catalysed by thioredoxin reductase (NADPH): trxB_1 (NHP21005_03570), trxB_2 (NHP21005_07360).
Methylselenic acid => Methaneselenol. 2 NADPH + 2 H+ + Methylselenic acid <=> 2 NADP+ + 2 H2O + Methaneselenol (R09372, EC 1.8.1.9). Catalysed by thioredoxin reductase (NADPH): trxB_1, trxB_2.

This pathway is Selenocompound metabolism - Helicobacter felistomachi.
KEGG pathway hfi00450
Class: Metabolism > Metabolism of other amino acids
